Peptidoglycan recycling in Listeria booriae

Class: Cell wall biogenesis. Proteins placed by automatic annotation (unreviewed entries).

Member: anhydro-N-acetylmuramic acid kinase (EC 2.7.1.170). Genes: anmK (EP57_01130, A0A099WIT2)
  1,6-anhydro-N-acetyl-beta-muramate + ATP + H2O = N-acetyl-D-muramate 6-phosphate + ADP + H(+) [RHEA:24952]
